One subsystem of AGORA2 Pelomonas saccharophila DSM 654, a genome-scale metabolic model of Pelomonas saccharophila DSM 654, version 2.01: 134 reactions and 104 genes.
Reactions are grouped by the subsystem they have in other AGORA2 strains.

1. Demand for ATP, Cytosolic
   ATP + Water → ADP + proton + hydrogenphosphate  (cytoplasm)

2. DNA replication
   → DNA replication  (cytoplasm)
   Genes: Pelomonas_saccharophila_DSM_654__.RAST.CDS.290 and Pelomonas_saccharophila_DSM_654__.RAST.CDS.4453 and Pelomonas_saccharophila_DSM_654__.RAST.CDS.4283 and unknown gene and Pelomonas_saccharophila_DSM_654__.RAST.CDS.1792 and (Pelomonas_saccharophila_DSM_654__.RAST.CDS.1815 or Pelomonas_saccharophila_DSM_654__.RAST.CDS.4985) and unknown gene and Pelomonas_saccharophila_DSM_654__.RAST.CDS.4451 and unknown gene and Pelomonas_saccharophila_DSM_654__.RAST.CDS.4450 and unknown genes and Pelomonas_saccharophila_DSM_654__.RAST.CDS.425 and Pelomonas_saccharophila_DSM_654__.RAST.CDS.422 and Pelomonas_saccharophila_DSM_654__.RAST.CDS.2727 and Pelomonas_saccharophila_DSM_654__.RAST.CDS.3741 and Pelomonas_saccharophila_DSM_654__.RAST.CDS.1777 and Pelomonas_saccharophila_DSM_654__.RAST.CDS.4368 and Pelomonas_saccharophila_DSM_654__.RAST.CDS.4323 and Pelomonas_saccharophila_DSM_654__.RAST.CDS.4336 and Pelomonas_saccharophila_DSM_654__.RAST.CDS.4133 and Pelomonas_saccharophila_DSM_654__.RAST.CDS.2224 and Pelomonas_saccharophila_DSM_654__.RAST.CDS.1771

3. Protein biosynthesis
   → Protein biosynthesis  (cytoplasm)
   Genes: Pelomonas_saccharophila_DSM_654__.RAST.CDS.5237 and Pelomonas_saccharophila_DSM_654__.RAST.CDS.5253 and Pelomonas_saccharophila_DSM_654__.RAST.CDS.453 and Pelomonas_saccharophila_DSM_654__.RAST.CDS.3980 and Pelomonas_saccharophila_DSM_654__.RAST.CDS.920 and Pelomonas_saccharophila_DSM_654__.RAST.CDS.5266 and Pelomonas_saccharophila_DSM_654__.RAST.CDS.1869 and Pelomonas_saccharophila_DSM_654__.RAST.CDS.3717 and Pelomonas_saccharophila_DSM_654__.RAST.CDS.452 and Pelomonas_saccharophila_DSM_654__.RAST.CDS.5251 and Pelomonas_saccharophila_DSM_654__.RAST.CDS.3841 and Pelomonas_saccharophila_DSM_654__.RAST.CDS.5257 and Pelomonas_saccharophila_DSM_654__.RAST.CDS.5275 and Pelomonas_saccharophila_DSM_654__.RAST.CDS.2563 and Pelomonas_saccharophila_DSM_654__.RAST.CDS.1107 and Pelomonas_saccharophila_DSM_654__.RAST.CDS.1220 and Pelomonas_saccharophila_DSM_654__.RAST.CDS.1424 and Pelomonas_saccharophila_DSM_654__.RAST.CDS.5254 and unknown gene and Pelomonas_saccharophila_DSM_654__.RAST.CDS.5249 and Pelomonas_saccharophila_DSM_654__.RAST.CDS.5258 and Pelomonas_saccharophila_DSM_654__.RAST.CDS.5248 and Pelomonas_saccharophila_DSM_654__.RAST.CDS.5265 and Pelomonas_saccharophila_DSM_654__.RAST.CDS.1855 and Pelomonas_saccharophila_DSM_654__.RAST.CDS.921 and Pelomonas_saccharophila_DSM_654__.RAST.CDS.5263 and Pelomonas_saccharophila_DSM_654__.RAST.CDS.4454 and Pelomonas_saccharophila_DSM_654__.RAST.CDS.1949 and Pelomonas_saccharophila_DSM_654__.RAST.CDS.5246 and Pelomonas_saccharophila_DSM_654__.RAST.CDS.5385 and Pelomonas_saccharophila_DSM_654__.RAST.CDS.3978 and Pelomonas_saccharophila_DSM_654__.RAST.CDS.3734 and Pelomonas_saccharophila_DSM_654__.RAST.CDS.3458 and Pelomonas_saccharophila_DSM_654__.RAST.CDS.3310 and Pelomonas_saccharophila_DSM_654__.RAST.CDS.5262 and Pelomonas_saccharophila_DSM_654__.RAST.CDS.916 and Pelomonas_saccharophila_DSM_654__.RAST.CDS.5242 and Pelomonas_saccharophila_DSM_654__.RAST.CDS.1885 and Pelomonas_saccharophila_DSM_654__.RAST.CDS.5241 and Pelomonas_saccharophila_DSM_654__.RAST.CDS.114 and Pelomonas_saccharophila_DSM_654__.RAST.CDS.5273 and Pelomonas_saccharophila_DSM_654__.RAST.CDS.5247 and Pelomonas_saccharophila_DSM_654__.RAST.CDS.5106 and Pelomonas_saccharophila_DSM_654__.RAST.CDS.4130 and (Pelomonas_saccharophila_DSM_654__.RAST.CDS.59 or Pelomonas_saccharophila_DSM_654__.RAST.CDS.446) and Pelomonas_saccharophila_DSM_654__.RAST.CDS.1087 and Pelomonas_saccharophila_DSM_654__.RAST.CDS.1950 and Pelomonas_saccharophila_DSM_654__.RAST.CDS.919 and unknown gene and Pelomonas_saccharophila_DSM_654__.RAST.CDS.5240 and Pelomonas_saccharophila_DSM_654__.RAST.CDS.3107 and Pelomonas_saccharophila_DSM_654__.RAST.CDS.5274 and Pelomonas_saccharophila_DSM_654__.RAST.CDS.5252 and Pelomonas_saccharophila_DSM_654__.RAST.CDS.3801 and Pelomonas_saccharophila_DSM_654__.RAST.CDS.1425 and Pelomonas_saccharophila_DSM_654__.RAST.CDS.5256 and Pelomonas_saccharophila_DSM_654__.RAST.CDS.479 and Pelomonas_saccharophila_DSM_654__.RAST.CDS.1872 and Pelomonas_saccharophila_DSM_654__.RAST.CDS.612 and Pelomonas_saccharophila_DSM_654__.RAST.CDS.5259 and Pelomonas_saccharophila_DSM_654__.RAST.CDS.5386 and Pelomonas_saccharophila_DSM_654__.RAST.CDS.3104 and Pelomonas_saccharophila_DSM_654__.RAST.CDS.615 and Pelomonas_saccharophila_DSM_654__.RAST.CDS.3106 and Pelomonas_saccharophila_DSM_654__.RAST.CDS.1226 and Pelomonas_saccharophila_DSM_654__.RAST.CDS.5260 and Pelomonas_saccharophila_DSM_654__.RAST.CDS.1225 and Pelomonas_saccharophila_DSM_654__.RAST.CDS.5250 and Pelomonas_saccharophila_DSM_654__.RAST.CDS.5264 and Pelomonas_saccharophila_DSM_654__.RAST.CDS.5245 and Pelomonas_saccharophila_DSM_654__.RAST.CDS.5239 and Pelomonas_saccharophila_DSM_654__.RAST.CDS.3979 and Pelomonas_saccharophila_DSM_654__.RAST.CDS.2045 and Pelomonas_saccharophila_DSM_654__.RAST.CDS.292 and Pelomonas_saccharophila_DSM_654__.RAST.CDS.918 and Pelomonas_saccharophila_DSM_654__.RAST.CDS.573 and Pelomonas_saccharophila_DSM_654__.RAST.CDS.5261

4. RNA transcription
   → RNA transcription  (cytoplasm)
   Genes: Pelomonas_saccharophila_DSM_654__.RAST.CDS.4338 and Pelomonas_saccharophila_DSM_654__.RAST.CDS.582 and unknown gene and Pelomonas_saccharophila_DSM_654__.RAST.CDS.5272 and Pelomonas_saccharophila_DSM_654__.RAST.CDS.5238 and unknown gene and Pelomonas_saccharophila_DSM_654__.RAST.CDS.4148 and unknown gene and Pelomonas_saccharophila_DSM_654__.RAST.CDS.5352 and unknown gene and Pelomonas_saccharophila_DSM_654__.RAST.CDS.435 and Pelomonas_saccharophila_DSM_654__.RAST.CDS.1870 and Pelomonas_saccharophila_DSM_654__.RAST.CDS.5271

Boundary reactions, cytoplasm, leaves the system: 4-Hydroxy-benzyl alcohol; 5-deoxyribose.

Boundary reactions, extracellular, both ways: meso-2,6-Diaminoheptanedioate; 2-Hydroxyphenylacetate; L-cysteate(1-); Acetate; N-acetyl-D-glucosamine; Adenosylcobalamin; 2-Oxoglutarate; D-alanine; L-alanyl-L-aspartate; L-alanyl-L-glutamine; L-alanyl-L-glutamate; L-alanylglycine; L-alanyl-L-histidine; L-alanyl-L-leucine; L-alanyl-L-threonine; Allantoin; L-arabinose; Arabinotriose; Arbutin; arsenite; arsenate; L-aspartate; Butyrate; butanesulfonate; calcium(2+); Cob(I)alamin; Cob(II)alamin; Cadmium; L-cysteinylglycine; Citrate; Chloride; Carbon dioxide; Co2+; cytosine; Cu2+; laurate; 2-deoxy-D-ribose; ethanesulfonate; Fe2+; Fe3+; D-Fructose; Fumarate; D-Galactose; D-Galactarate; D-Galactonate; galactitol; D-Glucosamine; glycolaldehyde; D-glucose; D-glucarate(2-); L-glutamate; Glycyl-L-asparagine; Glycyl-L-aspartate; glycine betaine; Glycerol 3-phosphate; Gly-Cys; Glycyl-L-glutamine; Glycyl-L-glutamate; Glycylleucine; Glycyl-L-methionine; Glycylphenylalanine; Glycylproline; Glycyl-L-tyrosine; proton; Water; hexanesulfonate; Hg2+; L-histidine; L-isoleucine; Isethionic acid; potassium; D-lactate; L-lactate; L-leucine; L-lysine; L-malate; Maltose; Maltohexaose; maltotriose; D-Mannose; mannotriose (beta-1,4); L-methionyl-L-alanine; magnesium; Mn2+; D-Mannitol; 3-(n-Morpholino)Propanesulfonic Acid; Menaquinone 7; methanesulfonate; Nitrous oxide; Ammonium; Nitric oxide; Nitrite; Nitrate; O2; octadecanoate (n-C18:0); oxalate(2-); Lead; L-phenylalanine; Protoheme; hydrogenphosphate; (R)-Pantothenate; Diphosphate; L-proline; Putrescine; Pyruvate; D-ribose; Salicin; D-glucitol; L-serine; sulfate; Spermidine; starch, structure 1 (1,6-{7[1,4-Glc], 4[1,4-Glc]}); starch, structure 2 (1,6-{2[1,4-Glc], [1,4-Glc]}); Stachyose; Succinate; Sucrose; sulfoacetate; Taurine; Thiamin; Trehalose; thiosulfate(2-); tetradecanoate (n-C14:0); L-tyrosine; uracil; L-valine; aldehydo-D-xylose; Zinc.

Boundary reactions, cytoplasm, both ways: Produced biomass.

Subsystem: Exchange/demand reaction